CMP-3-deoxy-D-manno-octulosonate biosynthesis in Eikenella corrodens CC92I

Class: Nucleotide-sugar biosynthesis. Proteins placed by automatic annotation (unreviewed entries).

Sub-pathway: CMP-3-deoxy-D-manno-octulosonate from 3-deoxy-D-manno-octulosonate and CTP
Step 1 of 1: 3-deoxy-manno-octulosonate cytidylyltransferase (EC 2.7.7.38). Genes: kdsB (HMPREF1177_00180, V7IF59)
  3-deoxy-alpha-D-manno-oct-2-ulosonate + CTP = CMP-3-deoxy-beta-D-manno-octulosonate + diphosphate [RHEA:23448]
